One subsystem of Rhodococcus_sp__Leaf225_SEED_model (roschlec/phdproject), a genome-scale metabolic model of Rhodococcus sp. Leaf225: 16 reactions and 33 genes.
The model file names no subsystems; reactions are grouped by the subsystem or pathway that their identifiers have in BiGG, VMH, KEGG or MetaCyc, so a group may be only a fragment of its pathway.

reaction | equation | compartment | EC | gene rule | PMID
5-Amino-2-oxopentanoate:2-oxoglutarate aminotransferase | 2-Oxoglutarate + L-histidinol-phosphate <=> L-Glutamate + imidazole acetol-phosphate | cytosol_0 | 2.6.1.9 | fig|1736300.4.peg.3725 and fig|1736300.4.peg.2956 | -
N-Formyl-L-glutamate amidohydrolase | H2O + N-Formyl-L-glutamate <=> L-Glutamate + Formate | cytosol_0 | 3.5.1.68 | fig|1736300.4.peg.739 or fig|1736300.4.peg.1505 or fig|1736300.4.peg.1849 | -
N-Formimino-L-glutamate formiminohydrolase | L-Glutamate + Formamide => H2O + N-Formimino-L-glutamate | cytosol_0 | 3.5.3.8 | fig|1736300.4.peg.345 | -
5-Formiminotetrahydrofolate:L-glutamate N-formiminotransferase | L-Glutamate + 5-Formiminotetrahydrofolate <=> Tetrahydrofolate + N-Formimino-L-glutamate | cytosol_0 | 2.1.2.5 | fig|1736300.4.peg.2269 | -
N-Formyl-L-aspartate amidohydrolase | H2O + N-Formyl-L-aspartate <=> L-Aspartate + Formate | cytosol_0 | 3.5.1.15, 3.5.1.8 | fig|1736300.4.peg.3518 | -
1 5 phospho D ribosyl ATP diphosphate phospho alpha D ribosyl transferase | ATP + PRPP => PPi + H+ + Phosphoribosyl-ATP | cytosol_0 | 2.4.2.17 | fig|1736300.4.peg.2167 | -
Phosphoribosyl-ATP pyrophosphohydrolase | H2O + Phosphoribosyl-ATP => PPi + 2 H+ + Phosphoribosyl-AMP | cytosol_0 | 3.6.1.31 | fig|1736300.4.peg.2963 and fig|1736300.4.peg.2168 | -
1-(5-phospho-D-ribosyl)-AMP 1,6-hydrolase | H2O + Phosphoribosyl-AMP <=> phosphoribosylformiminoaicar-phosphate | cytosol_0 | 3.5.4.19 | fig|1736300.4.peg.2963 and fig|1736300.4.peg.2168 | -
N 5 Phospho D ribosylformimino 5 amino 1 5 phospho D ribosyl 4 imidazolecarboxamide ketol isomerase | H+ + phosphoribosylformiminoaicar-phosphate <=> phosphoribulosylformimino-AICAR-phosphate | cytosol_0 | 5.3.1.16 | fig|1736300.4.peg.2960 | -
Imidazole-glycerol-3-phosphate synthase | L-Glutamine + phosphoribulosylformimino-AICAR-phosphate => L-Glutamate + 2 H+ + D-erythro-imidazol-glycerol-phosphate + AICAR | cytosol_0 | 2.4.2.-, 4.1.3.-, 4.3.2.10 | fig|1736300.4.peg.2958 and fig|1736300.4.peg.2962 | -
D-erythro-1-(Imidazol-4-yl)glycerol 3-phosphate hydro-lyase | D-erythro-imidazol-glycerol-phosphate => H2O + imidazole acetol-phosphate | cytosol_0 | 4.2.1.19 | fig|1736300.4.peg.2957 or fig|1736300.4.peg.602 | -
L-Histidinol-phosphate phosphohydrolase | H2O + L-histidinol-phosphate => Phosphate + L-Histidinol | cytosol_0 | 3.1.3.15 | fig|1736300.4.peg.2930 or fig|1736300.4.peg.2961 | -
L-Histidinol:NAD+ oxidoreductase | NAD + L-Histidinol <=> NADH + H+ + L-Histidinal | cytosol_0 | 1.1.1.23 | fig|1736300.4.peg.2955 or fig|1736300.4.peg.2955 | -
L-Histidinal:NAD+ oxidoreductase | H2O + NAD + L-Histidinal => NADH + 2 H+ + L-Histidine | cytosol_0 | 1.1.1.23 | fig|1736300.4.peg.2955 or fig|1736300.4.peg.2955 | -
L histidine carboxy lyase histamine forming | H+ + L-Histidine <=> CO2 + Histamine | cytosol_0 | 4.1.1.22, 4.1.1.28 | fig|1736300.4.peg.2250 | -
Imidazole acetaldehyde:NAD+ oxidoreductase | H2O + NAD + Imidazole acetaldehyde => NADH + 2 H+ + 4-Imidazoleacetate | cytosol_0 | 1.2.1.3 | fig|1736300.4.peg.4393 or fig|1736300.4.peg.4414 or fig|1736300.4.peg.905 or fig|1736300.4.peg.232 or fig|1736300.4.peg.3570 or fig|1736300.4.peg.1693 or fig|1736300.4.peg.186 or fig|1736300.4.peg.836 or fig|1736300.4.peg.770 or fig|1736300.4.peg.4391 or fig|1736300.4.peg.2119 or fig|1736300.4.peg.4388 or fig|1736300.4.peg.4378 | -

Genes: fig|1736300.4.peg.3725, fig|1736300.4.peg.2956, fig|1736300.4.peg.2167, fig|1736300.4.peg.2930, fig|1736300.4.peg.2961, fig|1736300.4.peg.2955, fig|1736300.4.peg.739, fig|1736300.4.peg.1505, fig|1736300.4.peg.1849, fig|1736300.4.peg.2963, fig|1736300.4.peg.2168, fig|1736300.4.peg.2960, fig|1736300.4.peg.3518, fig|1736300.4.peg.2958, fig|1736300.4.peg.2962, fig|1736300.4.peg.4393, fig|1736300.4.peg.4414, fig|1736300.4.peg.905, fig|1736300.4.peg.232, fig|1736300.4.peg.3570, fig|1736300.4.peg.1693, fig|1736300.4.peg.186, fig|1736300.4.peg.836, fig|1736300.4.peg.770, fig|1736300.4.peg.4391, fig|1736300.4.peg.2119, fig|1736300.4.peg.4388, fig|1736300.4.peg.4378, fig|1736300.4.peg.345, fig|1736300.4.peg.2250, fig|1736300.4.peg.2957, fig|1736300.4.peg.602, fig|1736300.4.peg.2269

Subsystem: Histidine metabolism